# Redox homeostasis > enzymatic reactive oxygen scavenging

Organism: Secale cereale
Source: MapMan bin assignment (PLAZA 5.0)

Redox homeostasis > enzymatic reactive oxygen scavenging > superoxide dismutase activities (11):
- GWHGASIY002897
- GWHGASIY006673
- GWHGASIY010242
- GWHGASIY010283
- GWHGASIY011572
- GWHGASIY022004
- GWHGASIY022617
- GWHGASIY031644
- GWHGASIY034454
- GWHGASIY038193
- GWHGASIY039192

Redox homeostasis > enzymatic reactive oxygen scavenging > catalase (5):
- GWHGASIY029785
- GWHGASIY036274
- GWHGASIY023221
- GWHGASIY026451
- GWHGASIY036291

Redox homeostasis > enzymatic reactive oxygen scavenging > glutathione peroxidase (6):
- GWHGASIY019647
- GWHGASIY019648
- GWHGASIY012095
- GWHGASIY010342
- GWHGASIY021353
- GWHGASIY032463

Identifier: 10.2
Parent bin: Redox homeostasis
Child terms with annotated genes: Redox homeostasis > enzymatic reactive oxygen scavenging > superoxide dismutase activities (11); Redox homeostasis > enzymatic reactive oxygen scavenging > catalase (5); Redox homeostasis > enzymatic reactive oxygen scavenging > glutathione peroxidase (6)
